A KEGG organism pathway
Organism: Proteus terrae subsp. cibarius (Prokaryotes > Bacteria > Enterobacteria > Proteus)
The steps and any description are KEGG's general ones. This genome's genes are matched to them by orthology.

[Reactions]
  2-Hydroxymuconate <=> gamma-Oxalocrotonate (R03966, EC 5.3.2.6). Catalysed by 4-oxalocrotonate tautomerase: F9282_18365.
  3-Oxoadipyl-CoA => Succinyl-CoA + Acetyl-CoA. Succinyl-CoA + Acetyl-CoA <=> CoA + 3-Oxoadipyl-CoA (R00829, EC 2.3.1.16). Catalysed by acetyl-CoA acyltransferase: fadI (F9282_12710), fadA (F9282_01920).
  3-Hydroxypimeloyl-CoA => 3-Oxopimeloyl-CoA. 3-Hydroxypimeloyl-CoA + NAD+ <=> 3-Oxopimeloyl-CoA + NADH + H+ (R05305, EC 1.1.1.35). Catalysed by 3-hydroxyacyl-CoA dehydrogenase / enoyl-CoA hydratase / 3-hydroxybutyryl-CoA epimerase: fadJ (F9282_12705); 3-hydroxyacyl-CoA dehydrogenase / enoyl-CoA hydratase / 3-hydroxybutyryl-CoA epimerase / enoyl-CoA isomerase: fadB (F9282_01925).
  3-Oxopimeloyl-CoA => Glutaryl-CoA. 3-Oxopimeloyl-CoA + CoA <=> Glutaryl-CoA + Acetyl-CoA (R05586, EC 2.3.1.16). Catalysed by acetyl-CoA acyltransferase: fadI, fadA.
  Crotonoyl-CoA => (S)-3-Hydroxybutanoyl-CoA. (S)-3-Hydroxybutanoyl-CoA <=> Crotonoyl-CoA + H2O (R03026, EC 4.2.1.17). Catalysed by 3-hydroxyacyl-CoA dehydrogenase / enoyl-CoA hydratase / 3-hydroxybutyryl-CoA epimerase: fadJ; 3-hydroxyacyl-CoA dehydrogenase / enoyl-CoA hydratase / 3-hydroxybutyryl-CoA epimerase / enoyl-CoA isomerase: fadB.
  Acetoacetyl-CoA => Acetyl-CoA. 2 Acetyl-CoA <=> CoA + Acetoacetyl-CoA (R00238, EC 2.3.1.16). Catalysed by acetyl-CoA acyltransferase: fadI, fadA.

This pathway is Benzoate degradation - Proteus terrae subsp. cibarius.
KEGG pathway pcib00362
Class: Metabolism > Xenobiotics biodegradation and metabolism
